A KEGG organism pathway
Organism: Prosopis cineraria (Eukaryotes > Plants > Eudicots > Pea family)
Derived from the reference map by orthology, which does not show that the pathway is active here.

## Interactions and regulation (reference wiring, genes placed by orthology)
* Key: -> activation, -| inhibition, => induced expression, =| repressed expression, --- binding, -+- dissociation, ..> indirect effect, -/- lost interaction, ... state change.
* 129306411 [TRPO3]/129308522 [TRPO3] --- 129318133 [CPSF6_7]
* 129318133 [CPSF6_7] --- 129306411 [TRPO3]/129308522 [TRPO3]
* 129294645 [RAN]/129300613 [RAN] --- 129313125 [XPO1]

## Genes
* 129311544: uncharacterized protein LOC129311544 isoform X1 [K22544; EC 3.1.5.-]
* 129316338: uncharacterized protein LOC129316338 isoform X1 [K22544; EC 3.1.5.-]
* 129321298: peptidyl-prolyl cis-trans isomerase Pin1 [K09578; EC 5.2.1.8]
* 129309378: chromatin structure-remodeling complex protein BSH [K11648]
* 129318133: uncharacterized protein LOC129318133 [K14398]
* 129306411: LOW QUALITY PROTEIN: transportin MOS14 [K15436]
* 129308522: transportin MOS14 isoform X1 [K15436]
* 129301098: LOW QUALITY PROTEIN: histone acetyltransferase HAC1-like [K04498; EC 2.3.1.48]
* 129288067: LOW QUALITY PROTEIN: histone acetyltransferase HAC1-like [K04498; EC 2.3.1.48]
* 129288166: LOW QUALITY PROTEIN: histone acetyltransferase HAC1-like [K04498; EC 2.3.1.48]
* 129307219: histone acetyltransferase GCN5-like [K06062; EC 2.3.1.48]
* 129307342: histone acetyltransferase GCN5-like [K06062; EC 2.3.1.48]
* 129320403: cyclin-T1-4-like isoform X1 [K15188]
* 129308527: cyclin-T1-4-like isoform X1 [K15188]
* 129285527: cyclin-T1-3-like isoform X1 [K15188]
* 129313175: cyclin-T1-3-like isoform X1 [K15188]
* 129315542: cyclin-T1-3-like isoform X1 [K15188]
* 129302351: transcription elongation factor SPT4 homolog 1 [K15171]
* 129294417: LOW QUALITY PROTEIN: putative transcription elongation factor SPT5 homolog 1 [K15172]
* 129313125: protein EXPORTIN 1A isoform X1 [K14290]
* 129294645: GTP-binding nuclear protein Ran1A [K07936]
* 129300613: GTP-binding nuclear protein Ran1A-like [K07936]
* 129287951: LOW QUALITY PROTEIN: protein ELC-like [K12183]
* 129288617: protein ELC-like [K12183]
* 129308151: vacuolar protein sorting-associated protein 20 homolog 2 [K12195]
* 129293415: vacuolar protein sorting-associated protein 32 homolog 2-like [K12194]
* 129322324: vacuolar protein sorting-associated protein 32 homolog 2 [K12194]
* 129301009: vacuolar protein sorting-associated protein 32 homolog 2 [K12194]
* 129322161: vacuolar-sorting protein BRO1-like [K12200]
* 129298409: LOW QUALITY PROTEIN: vacuolar-sorting protein BRO1-like [K12200]
* 129291344: protein SUPPRESSOR OF K(+) TRANSPORT GROWTH DEFECT 1-like [K12196]
* 129295474: protein SUPPRESSOR OF K(+) TRANSPORT GROWTH DEFECT 1 [K12196]
* 129295478: protein SUPPRESSOR OF K(+) TRANSPORT GROWTH DEFECT 1-like [K12196]
* 129315188: protein SUPPRESSOR OF K(+) TRANSPORT GROWTH DEFECT 1-like [K12196]
* 129315767: protein SUPPRESSOR OF K(+) TRANSPORT GROWTH DEFECT 1-like [K12196]

This pathway is Viral life cycle - HIV-1 - Prosopis cineraria.
KEGG pathway pcin03250
Class: Genetic Information Processing > Information processing in viruses
